EMBL GEMs Syntrophomonas palmitatica JCM 14374: Methylglyoxal Metabolism
Organism: Syntrophomonas palmitatica JCM 14374
3 reactions and 4 genes.
The model file names no subsystems; reactions are grouped by the subsystem or pathway that their identifiers have in BiGG, VMH, KEGG or MetaCyc, so a group may be only a fragment of its pathway.

1. Methylglyoxal synthase, EC 4.2.3.3
   Dihydroxyacetone phosphate => Methylglyoxal + Phosphate  (cytosol)
   Genes: WP_054695288.1 (can also be spontaneous)

2. Lactoylglutathione lyase, EC 4.4.1.5
   Reduced glutathione + Methylglyoxal => (R)-S-Lactoylglutathione  (cytosol)
   Genes: WP_083454034.1

3. Hydroxyacylglutathione hydrolase, EC 3.1.2.6
   H2O + (R)-S-Lactoylglutathione => Reduced glutathione + H+ + D-Lactate  (cytosol)
   Genes: WP_054694565.1 or WP_054694770.1

Genes: WP_054694565.1, WP_054694770.1, WP_083454034.1, WP_054695288.1